Hexose metabolism in Metabacillus litoralis

Class: Carbohydrate metabolism. Proteins placed by automatic annotation (unreviewed entries).

Member: aldose 1-epimerase (EC 5.1.3.3). Genes: A6K24_24505 (A0A179STZ0), FS935_02700 (A0A5C6WB53)
  alpha-D-glucose = beta-D-glucose [RHEA:10264]
